Organism: Deferribacter autotrophicus. Proteins placed by automatic annotation (unreviewed entries).

Sub-pathway: S-adenosyl-L-methionine from L-methionine
Step 1 of 1: methionine adenosyltransferase (EC 2.5.1.6). Genes: metK (FHQ18_06665, A0A5A8F5T7)
  L-methionine + ATP + H2O = S-adenosyl-L-methionine + phosphate + diphosphate [RHEA:21080]

Pathway: S-adenosyl-L-methionine biosynthesis (amino-acid biosynthesis) in Deferribacter autotrophicus.
